# epinephrine biosynthetic pathway

Organism: Canis lupus familiaris
Source: Rat Genome Database Pathway Ontology annotations
Evidence codes: ISO sequence orthology

Those metabolic reactions involved in the biosynthesis of epinephrine. Epinephrine is primarily synthesized in adrenal chromaffin cells in response to specific stresses that activate the sympatho-adreno-medullary system.

Genes annotated directly (6):
- DBH (dopamine beta-hydroxylase): ISO PMID:19342614
- DDC (dopa decarboxylase): ISO PMID:19342614
- PNMT (phenylethanolamine N-methyltransferase): ISO PMID:19342614; ISO PMID:7914070
- QDPR (quinoid dihydropteridine reductase): ISO PMID:19342614
- SLC18A2 (solute carrier family 18 member A2): ISO PMID:19903816
- TH (tyrosine hydroxylase): ISO PMID:19342614

Identifier: PW:0000803
Parent terms: is a epinephrine metabolic pathway; is a catecholamine biosynthetic pathway
